EMBL GEMs Zobellia uliginosa MAR 2009 138: Tyrosine metabolism
Organism: Zobellia uliginosa MAR 2009 138
6 reactions and 4 genes.
The model file names no subsystems; reactions are grouped by the subsystem or pathway that their identifiers have in BiGG, VMH, KEGG or MetaCyc, so a group may be only a fragment of its pathway.

1. 4 Hydroxyphenylpyruvateoxygen oxidoreductase (34HPPOR), EC 1.13.11.27
   3-(4-Hydroxyphenyl)pyruvate + O2 → CO2 + Homogentisate  (cytosol)
   Genes: WP_038236187.1

2. Homogentisateoxygen 1 2 oxidoreductase  decyclizing (HGNTOR), EC 1.13.11.5
   O2 + Homogentisate → H+ + 4 Maleylacetoacetate  (cytosol)
   Genes: WP_038237765.1

3. Maleylacetoacetate isomerase (MACACI), EC 5.2.1.2
   4 Maleylacetoacetate → 4 Fumarylacetoacetate  (cytosol)

4. Fumarylacetoacetase (FUMAC), EC 3.7.1.2
   H2O + 4 Fumarylacetoacetate → Acetoacetate + Fumarate + H+  (cytosol)
   Genes: WP_038232483.1

5. 4 carboxy 2 hydroxymuconate 6 semialdehyde dehydrogenase (4C2HM6SADH), EC 1.2.1.60
   H2O + NAD+ + 2-Hydroxy-5-carboxymethylmuconate-Semialdehyde → 2 H+ + NADH + 5-Carboxymethyl-2-hydroxymuconate  (cytosol)

6. 2-hydroxyhepta-2,4-diene-1,7-dioate isomerase (HHDDI)
   2-Hydroxyhepta-2-4-dienedioate ⇌ 2-Oxohept-3-ene-1,7-dioate  (cytosol)
   Genes: WP_038234188.1